Pathway: Arginine biosynthesis - Syntrophomonas wolfei
KEGG pathway swo00220
Organism: Syntrophomonas wolfei (Prokaryotes > Bacteria > Clostridia > Syntrophomonas)
The steps and any description are KEGG's general ones. This genome's genes are matched to them by orthology.
Class: Metabolism > Amino acid metabolism

[Ornithine biosynthesis, glutamate => ornithine (module M00028, complete in this genome)]
(1) L-Glutamate => N-Acetyl-L-glutamate. Acetyl-CoA + L-Glutamate <=> CoA + N-Acetyl-L-glutamate (R00259, EC 2.3.1.1). Catalysed by glutamate N-acetyltransferase / amino-acid N-acetyltransferase: Swol_2290; N-acetylglutamate synthase: Swol_2174.
(2) N-Acetyl-L-glutamate => N-Acetyl-L-glutamate 5-phosphate. ATP + N-Acetyl-L-glutamate <=> ADP + N-Acetyl-L-glutamate 5-phosphate (R02649, EC 2.7.2.8). Catalysed by acetylglutamate kinase: Swol_2289.
(3) N-Acetyl-L-glutamate 5-phosphate => N-Acetyl-L-glutamate 5-semialdehyde. N-Acetyl-L-glutamate 5-semialdehyde + Orthophosphate + NADP+ <=> N-Acetyl-L-glutamate 5-phosphate + NADPH + H+ (R03443, EC 1.2.1.38). Catalysed by N-acetyl-gamma-glutamyl-phosphate reductase: Swol_2291.
(4) N-Acetyl-L-glutamate 5-semialdehyde => N-Acetylornithine. N-Acetylornithine + 2-Oxoglutarate <=> N-Acetyl-L-glutamate 5-semialdehyde + L-Glutamate (R02283, EC 2.6.1.11). Catalysed by acetylornithine/N-succinyldiaminopimelate aminotransferase: Swol_2288.
(5) N-Acetylornithine <=> L-Ornithine. N-Acetylornithine + L-Glutamate <=> L-Ornithine + N-Acetyl-L-glutamate (R02282, EC 2.3.1.35). Catalysed by glutamate N-acetyltransferase / amino-acid N-acetyltransferase: Swol_2290.

[Ornithine-ammonia cycle (module M00978, partly present)]
(1) Ammonia => L-Glutamine. ATP + L-Glutamate + Ammonia <=> ADP + Orthophosphate + L-Glutamine (R00253, EC 6.3.1.2). Catalysed by glutamine synthetase: Swol_1007, Swol_1787.
(2) L-Glutamine => Carbamoyl phosphate. 2 ATP + L-Glutamine + HCO3- + H2O <=> 2 ADP + Orthophosphate + L-Glutamate + Carbamoyl phosphate (R00575, EC 6.3.5.5). Catalysed by carbamoyl-phosphate synthase large subunit: Swol_1281; carbamoyl-phosphate synthase small subunit: Swol_1282.
(3) Carbamoyl phosphate => L-Citrulline. Carbamoyl phosphate + L-Ornithine <=> Orthophosphate + L-Citrulline (R01398, EC 2.1.3.3). Catalysed by ornithine carbamoyltransferase: Swol_2287.
(4) L-Citrulline => N-(L-Arginino)succinate. Reaction R01954. No gene is listed for this step.
(5) N-(L-Arginino)succinate => L-Arginine. Reaction R01086. No gene is listed for this step.
(6) L-Arginine => CO2 + Ammonia. Reaction R13308. No gene is listed for this step.

[Further reactions]
L-Glutamate <=> Ammonia. L-Glutamate + NAD+ + H2O <=> 2-Oxoglutarate + Ammonia + NADH + H+ (R00243, EC 1.4.1.2). Catalysed by glutamate dehydrogenase: Swol_2170.
L-Glutamine => Ammonia. L-Glutamine + H2O <=> L-Glutamate + Ammonia (R00256, EC 6.3.5.5). Catalysed by carbamoyl-phosphate synthase large subunit: Swol_1281; carbamoyl-phosphate synthase small subunit: Swol_1282.
2-Oxoglutarate => L-Glutamate. L-Aspartate + 2-Oxoglutarate <=> Oxaloacetate + L-Glutamate (R00355, EC 2.6.1.1). Catalysed by aspartate aminotransferase: Swol_2093.

[Modules complete in this genome]
Ornithine biosynthesis, glutamate => ornithine (M00028)
